MapMan bin: RNA biosynthesis > RNA polymerase I-dependent transcription > transcription initiation factor (CCG/MEE12)
Species: Oryza alta
Database: MapMan bin assignment (PLAZA 5.0)
Identifier: 15.2.3
Parent bin: RNA biosynthesis > RNA polymerase I-dependent transcription

Genes assigned to this bin (3):
- GWHGAZTO034291
- GWHGAZTO034290
- GWHGAZTO083203
